Corynebacterium-Pseudopelargi (paromita98/RECONSTRUCTION-OF-GENOME-SCALE-METABOLIC-MODEL): thiazole component of thiamine diphosphate biosynthesis II
Organism: Corynebacterium pseudopelargi
9 reactions and 4 genes.

reaction | equation | compartment | EC | gene rule | PMID
rxn00269_c0: glycine:oxygen oxidoreductase (deaminating) | H2O + O2 + Glycine -> H2O2 + Glyoxalate + NH3 | cytosol | 1.4.3.3, 1.4.3.19 | NZ_CP033898_1_62856_60928 | -
rxn04092_c0: D-alanine:oxygen oxidoreductase (deaminating) | H2O + O2 + D-Alanine -> Pyruvate + H2O2 + NH3 | cytosol | 1.4.3.3, 1.4.3.19 | NZ_CP033898_1_62856_60928 | -
rxn03909_c0: 1-Deoxy-D-xylulose-5-phosphate pyruvate-lyase (carboxylating) | H+ + Pyruvate + Glyceraldehyde3-phosphate -> CO2 + 1-deoxy-D-xylulose5-phosphate | cytosol | 2.2.1.7, 4.1.3.37 | NZ_CP033898_1_1050663_1052558 | -
rxn27289_c0: thiazole synthase | 1-deoxy-D-xylulose5-phosphate + Iminoglycine + C-terminal Gly-NH-CH(2)-C(O)SH residue -> 2 H2O + (2R,5Z)-4-methyl-5-[2-(phosphonatooxy)ethylidene]-2,5-dihydro-1,3-thiazole-2-carboxylate + C-terminal Gly-Gly residue | cytosol | 2.8.1.10 | NZ_CP033898_1_61659_60904 | -
rxn04093_c0: sarcosine:oxygen oxidoreductase (deaminating) | H2O + O2 + Sarcosine -> H2O2 + Glyoxalate + Methanamine | cytosol | 1.4.3.3, 1.4.3.19 | NZ_CP033898_1_62856_60928 | -
rxn04094_c0: N-ethylglycine:oxygen oxidoreductase (deaminating) | H2O + O2 + N-Ethylglycine -> H2O2 + Glyoxalate + Ethylamine | cytosol | 1.4.3.3, 1.4.3.19 | NZ_CP033898_1_62856_60928 | -
rxn23045_c0: glycine oxidase | O2 + Glycine -> H+ + H2O2 + Iminoglycine | cytosol | 1.4.3.3, 1.4.3.19 | NZ_CP033898_1_62856_60928 | -
rxn25837_c0: RXN-9787 | L-Cysteine + a [ThiI sulfur-carrier protein]-L-cysteine -> L-Alanine + a ThiI persulfide | cytosol | 2.8.1.7 | NZ_CP033898_1_1159443_1160648 | -
rxn25838_c0: RXN-9788 | 2 Reducedferredoxin + a ThiI persulfide + Adenylated-ThiS-Proteins -> AMP + 2 Oxidizedferredoxin + a [ThiI sulfur-carrier protein]-L-cysteine + C-terminal Gly-NH-CH(2)-C(O)SH residue | cytosol | 2.8.1.7 | NZ_CP033898_1_1159443_1160648 | -